Clusters of the STRING functional association network
Organism: Mediterraneibacter gnavus

Mixed, incl. Type IV secretion-system coupling protein DNA-binding domain, and Translation initiation factor activity: GCA_900067245_02383, GCA_900067245_02408, GCA_900067245_02409, GCA_900067245_02410, GCA_900067245_02411, GCA_900067245_02412, GCA_900067245_02413
Mixed, incl. Phage integrase family, and Lipid binding: GCA_900067245_03778, GCA_900067245_03779, GCA_900067245_03780, GCA_900067245_03781, GCA_900067245_03782, GCA_900067245_03783, GCA_900067245_03784
Mixed, incl. Quorum sensing, and Transposon-encoded protein TnpV: CDL27_12365, CDL24_00030, CDL27_01930, CDL25_14240, CDL25_14245, CDL27_11370, GCA_900067245_02302, CDL25_16300, CDL25_16295, CDL24_00195, CDL24_00200, CDL27_11870, CDL24_00210, CDL24_00215, CDL27_12340, CDL20_04030, CDL20_04035, CDL18_11865, CDL26_06700, CDL27_06085, CDL27_06080, CDL27_06075, CDL18_11890, CDL27_06065, GCA_900067245_03703
Mixed, incl. Transposon-encoded protein TnpV, and DNA strand elongation: CDL27_12365, CDL24_00030, CDL27_01930, CDL25_14240, CDL25_14245, CDL27_11370, GCA_900067245_02302, CDL25_16300, CDL25_16295, CDL27_12340, GCA_900067245_03703
Mixed, incl. DNA strand elongation, and Transposon-encoded protein TnpV: CDL24_00030, CDL27_01930, CDL25_14245, CDL27_11370, CDL27_12340
ABC-2 family transporter protein, and Quorum sensing: CDL24_00195, CDL24_00200, CDL18_11865, CDL26_06700, CDL27_06085, CDL27_06080, CDL27_06075
Mixed, incl. Cytidylyltransferase activity, and De novo CTP biosynthetic process: rseP, CDL25_04145, CDL27_15850, frr, pyrH
Mixed, incl. Inorganic anion transport, and Carbamate kinase: arcC, CDL23_03195, CDL25_09075, phoU, pstB, pstA, pstC, CDL25_09050, CDL25_09045, CDL25_09525, CDL27_15690, argF, CDL24_12220, CDL27_15665, CDL24_12230, CDL24_12235, CDL18_11610, CDL27_16525, CDL27_16540, CDL27_16960, GCA_900067245_02916, CDL25_08115, CDL25_08130, CDL25_08140, CDL20_01685, CDL20_01690, CDL20_01695, CDL20_01700
Mixed, incl. Phosphate ion transport, and Potassium ion transport: CDL23_03195, CDL25_09075, phoU, pstB, pstA, pstC, CDL25_09050, CDL25_09045, GCA_900067245_02916, CDL25_08115, CDL25_08130, CDL25_08140, CDL20_01685, CDL20_01690, CDL20_01695, CDL20_01700
Mixed, incl. Membrane assembly, and NADP oxidoreductase coenzyme F420-dependent: CDL25_08140, CDL20_01685, CDL20_01690, CDL20_01695, CDL20_01700
Phosphate ion transport: phoU, pstB, pstA, pstC, CDL25_09050
Mixed, incl. Carbamate kinase, and Potassium ion transport: arcC, CDL25_09525, CDL27_15690, argF, CDL24_12220, CDL27_15665, CDL24_12230, CDL24_12235, CDL18_11610, CDL27_16525
Mixed, incl. TrkA-N domain, and Cation transporter: CDL24_12220, CDL27_15665, CDL24_12230, CDL24_12235, CDL18_11610
Mixed, incl. Mtb iron assimilation by chelation, and AMP-binding enzyme: CDL27_00400, CDL25_01875, CDL27_14095, CDL27_14100, GCA_900067245_01586, GCA_900067245_01587, CDL23_11395, CDL27_03955, CDL24_04440, GCA_900067245_01729, CDL23_11380, CDL23_11375, CDL23_11370, GCA_900067245_01798, GCA_900067245_01799, CDL27_03905, CDL25_07730, GCA_900067245_02054, GCA_900067245_02055, GCA_900067245_02056, GCA_900067245_02060, GCA_900067245_02371, GCA_900067245_02372, CDL23_11800, GCA_900067245_03103, GCA_900067245_03105, GCA_900067245_03106, GCA_900067245_03107, GCA_900067245_03108, GCA_900067245_03109, GCA_900067245_03110, GCA_900067245_03111, GCA_900067245_03112, GCA_900067245_03113, GCA_900067245_03114, GCA_900067245_03115, GCA_900067245_03116, GCA_900067245_03117, GCA_900067245_03118, GCA_900067245_03119, GCA_900067245_03120, GCA_900067245_03121, GCA_900067245_03122, GCA_900067245_03123, GCA_900067245_03124, GCA_900067245_03125, CDL27_01070, CDL27_01065, CDL27_01060, GCA_900067245_03665, CDL27_01055
Mixed, incl. Mtb iron assimilation by chelation, and AMP-binding enzyme: CDL27_00400, CDL25_01875, CDL27_14095, CDL27_14100, GCA_900067245_01586, GCA_900067245_01587, CDL23_11395, CDL27_03955, CDL24_04440, GCA_900067245_01729, CDL23_11380, CDL23_11375, CDL23_11370, GCA_900067245_02054, GCA_900067245_02055, GCA_900067245_02056, GCA_900067245_02060, GCA_900067245_02371, GCA_900067245_02372, CDL23_11800, GCA_900067245_03103, GCA_900067245_03105, GCA_900067245_03106, GCA_900067245_03107, GCA_900067245_03108, GCA_900067245_03109, GCA_900067245_03110, GCA_900067245_03111, GCA_900067245_03112, GCA_900067245_03113, GCA_900067245_03114, GCA_900067245_03116, GCA_900067245_03117, GCA_900067245_03118, GCA_900067245_03119, GCA_900067245_03125, CDL27_01070, CDL27_01065, CDL27_01060, GCA_900067245_03665, CDL27_01055
Mixed, incl. Mtb iron assimilation by chelation, and AMP-binding enzyme: CDL27_00400, CDL25_01875, CDL27_14095, CDL27_14100, GCA_900067245_01586, GCA_900067245_01587, GCA_900067245_02054, GCA_900067245_02055, GCA_900067245_02056, GCA_900067245_02060, GCA_900067245_02371, GCA_900067245_02372, CDL23_11800, GCA_900067245_03103, GCA_900067245_03105, GCA_900067245_03106, GCA_900067245_03107, GCA_900067245_03108, GCA_900067245_03109, GCA_900067245_03110, GCA_900067245_03111, GCA_900067245_03112, GCA_900067245_03113, GCA_900067245_03114, GCA_900067245_03116, GCA_900067245_03117, GCA_900067245_03118, GCA_900067245_03119, GCA_900067245_03125, CDL27_01070, CDL27_01065, CDL27_01060, GCA_900067245_03665, CDL27_01055
Mixed, incl. AMP-binding enzyme, and Mtb iron assimilation by chelation: GCA_900067245_02371, GCA_900067245_02372, GCA_900067245_03103, GCA_900067245_03105, GCA_900067245_03106, GCA_900067245_03107, GCA_900067245_03108, GCA_900067245_03109, GCA_900067245_03110, GCA_900067245_03111, GCA_900067245_03112, GCA_900067245_03113, GCA_900067245_03114, GCA_900067245_03116, GCA_900067245_03117, GCA_900067245_03118, GCA_900067245_03119, CDL27_01070, CDL27_01065, CDL27_01060, GCA_900067245_03665, CDL27_01055
Tricarboxylic acid biosynthetic process, and Mtb iron assimilation by chelation: GCA_900067245_03103, GCA_900067245_03105, GCA_900067245_03106, GCA_900067245_03107, GCA_900067245_03108, GCA_900067245_03109, CDL27_01070, CDL27_01065, CDL27_01060, GCA_900067245_03665, CDL27_01055
Mixed, incl. Tricarboxylic acid biosynthetic process, and Cobalt transport protein: GCA_900067245_03105, GCA_900067245_03106, GCA_900067245_03107, GCA_900067245_03108, GCA_900067245_03109
Mixed, incl. Ribosome assembly, and NAD biosynthetic process: CDL27_00475, CDL25_01950, CDL27_00465, ybaK, CDL18_03730, CDL18_03720, obg, yhbY, nadD, CDL18_03695, rsfS, CDL25_13995, CDL18_05735, CDL18_04465, ylqF, pnp
Mixed, incl. Tricarboxylic acid biosynthetic process, and ABC/ECF transporter, transmembrane component: CDL27_01070, CDL27_01065, CDL27_01060, GCA_900067245_03665, CDL27_01055
Mixed, incl. Ribosome assembly, and NAD biosynthetic process: CDL18_03720, obg, yhbY, nadD, CDL18_03695, rsfS, CDL25_13995, CDL18_05735, CDL18_04465, ylqF
AMP-binding enzyme, and Alpha/beta hydrolase family: GCA_900067245_03110, GCA_900067245_03111, GCA_900067245_03112, GCA_900067245_03113, GCA_900067245_03114
Ribosome assembly, and NAD biosynthetic process: obg, yhbY, nadD, CDL18_03695, rsfS
ABC transporter transmembrane region, and ABC transporter: CDL27_14095, CDL27_14100, GCA_900067245_01586, GCA_900067245_01587, GCA_900067245_02054, GCA_900067245_02055, GCA_900067245_02056, GCA_900067245_02060
dephospho-CoA kinase activity, and Type 1 protein exporter: CDL27_03955, CDL24_04440, GCA_900067245_01729, CDL23_11380, CDL23_11375
Mixed, incl. Manganese ion homeostasis, and Transposase IS200 like: GCA_900067245_03120, GCA_900067245_03121, GCA_900067245_03122, GCA_900067245_03123, GCA_900067245_03124
Mixed, incl. ATP-binding cassette (ABC) transporter complex, and ABC transporter-like, ATP-binding domain: CDL27_12965, CDL27_12960, CDL25_12375, GCA_900067245_00253, CDL25_00185, GCA_900067245_00477, CDL25_02770, CDL25_02750, CDL25_02745, CDL27_01250, CDL27_08795, CDL25_11015, CDL27_08785, GCA_900067245_01220, CDL27_08780, CDL27_08775, CDL20_04520, CDL25_03640, topB-2, CDL23_09750, CDL27_02730, CDL27_02725, CDL18_08240, GCA_900067245_03475
Mostly uncharacterized, incl. ATP-binding cassette (ABC) transporter complex, and Nitroreductase: CDL27_12965, CDL27_12960, CDL25_12375, GCA_900067245_00253, CDL25_00185, GCA_900067245_00477, CDL25_02770, CDL25_02750, CDL25_02745, CDL27_01250, CDL27_08795, CDL25_11015, CDL27_08785, GCA_900067245_01220, CDL27_08780, CDL27_08775, CDL18_08240, GCA_900067245_03475
Mostly uncharacterized, incl. Nitroreductase, and ABC-2 family transporter protein: CDL27_12965, CDL27_12960, CDL25_12375, GCA_900067245_00253, CDL25_00185, CDL27_08795, CDL25_11015, CDL27_08785, GCA_900067245_01220, CDL27_08780, CDL27_08775, GCA_900067245_03475
Mixed, incl. ABC-2 family transporter protein, and Transcription regulator LuxR, C-terminal: CDL27_08795, CDL25_11015, CDL27_08785, GCA_900067245_01220, CDL27_08780, CDL27_08775
Mixed, incl. Type II CAAX prenyl endopeptidase Rce1-like, and DNA-binding HTH domain, TetR-type: GCA_900067245_00477, CDL25_02770, CDL25_02750, CDL25_02745, CDL27_01250, CDL18_08240
Mixed, incl. Lipid degradation, and DNA topoisomerase III: CDL20_04520, CDL25_03640, topB-2, CDL23_09750, CDL27_02730, CDL27_02725
Mixed, incl. Transcription regulator HTH, GntR, and ABC-2 membrane transporter-like: CDL25_04465, GCA_900067245_00527, GCA_900067245_00528, CDL25_04460, GCA_900067245_00530, GCA_900067245_00531, CDL25_04455, CDL23_04010, CDL23_04015, CDL24_00825, GCA_900067245_00594, CDL27_14240, CDL27_13205, CDL24_11090, CDL18_14540, CDL18_15070, CDL24_09010, CDL25_03390, CDL25_03385, CDL27_04250, CDL25_03370, CDL27_04275, CDL27_04280, CDL25_10255, CDL25_10260
Mixed, incl. Transcription regulator HTH, GntR, and YhcH/YjgK/YiaL: CDL25_04455, CDL23_04010, CDL23_04015, CDL24_00825, GCA_900067245_00594, CDL27_14240, CDL27_13205, CDL24_11090, CDL18_14540, CDL18_15070, CDL24_09010, CDL25_03390, CDL25_03385, CDL27_04250, CDL25_03370, CDL27_04275, CDL27_04280, CDL25_10255, CDL25_10260
Mixed, incl. Acetyltransferase (GNAT) domain, and ABC-2 membrane transporter-like: CDL25_04455, CDL23_04010, CDL23_04015, CDL24_00825, GCA_900067245_00594, CDL27_14240, CDL27_13205, CDL24_11090, CDL18_14540, CDL18_15070
Mixed, incl. Acetyltransferase (GNAT) domain, and ABC transporter: CDL25_04455, CDL23_04010, CDL23_04015, CDL24_00825, GCA_900067245_00594
Mixed, incl. ABC-2 membrane transporter-like, and Secreted: CDL27_14240, CDL27_13205, CDL24_11090, CDL18_14540, CDL18_15070
Transcription regulator HTH, GntR, and ABC transporter-like, ATP-binding domain: CDL24_09010, CDL25_03390, CDL25_03385, CDL27_04250, CDL25_03370
Mostly uncharacterized, incl. ABC-2 membrane transporter-like: CDL25_04465, GCA_900067245_00527, GCA_900067245_00528, CDL25_04460, GCA_900067245_00530, GCA_900067245_00531
